L-methionine biosynthesis via de novo pathway in Marinobacter mobilis

Class: Amino-acid biosynthesis. Proteins placed by automatic annotation (unreviewed entries).

Sub-pathway: L-homoserine from L-aspartate
Step 1 of 3: aspartate kinase (EC 2.7.2.4). Genes: SAMN04487960_10378 (A0A1H2UFT8)
  L-aspartate + ATP = 4-phospho-L-aspartate + ADP [RHEA:23776]
Step 2 of 3: aspartate-semialdehyde dehydrogenase (EC 1.2.1.11). Genes: asd (SAMN04487960_103314, A0A1H2V2U7)
  L-aspartate 4-semialdehyde + phosphate + NADP(+) = 4-phospho-L-aspartate + NADPH + H(+) [RHEA:24284]
Step 3 of 3: homoserine dehydrogenase (EC 1.1.1.3). Genes: SAMN04487960_107186 (A0A1H3A6H0)
  L-homoserine + NAD(+) = L-aspartate 4-semialdehyde + NADH + H(+) [RHEA:15757]

Sub-pathway: O-succinyl-L-homoserine from L-homoserine
Step 1 of 1: homoserine O-succinyltransferase (EC 2.3.1.46). Genes: metXS (SAMN04487960_10575, A0A1H2XK69)
  L-homoserine + succinyl-CoA = O-succinyl-L-homoserine + CoA [RHEA:22008]

Sub-pathway: L-homocysteine from O-succinyl-L-homoserine
Step 1 of 1. Genes: metZ (SAMN04487960_103325, A0A1H2V467)
  O-succinyl-L-homoserine + hydrogen sulfide = L-homocysteine + succinate [RHEA:27826]

Sub-pathway: L-methionine from L-homocysteine (MetE route)
Step 1 of 1: 5-methyltetrahydropteroyltriglutamate--homocysteine S-methyltransferase (EC 2.1.1.14). Genes: metE (SAMN04487960_10460, A0A1H2W5U9)
  5-methyltetrahydropteroyltri-L-glutamate + L-homocysteine = tetrahydropteroyltri-L-glutamate + L-methionine [RHEA:21196]

Sub-pathway: L-methionine from L-homocysteine (MetH route)
Step 1 of 1: methionine synthase (EC 2.1.1.13). Genes: SAMN04487960_103353 (A0A1H2V6J9)
  (6S)-5-methyl-5,6,7,8-tetrahydrofolate + L-homocysteine = (6S)-5,6,7,8-tetrahydrofolate + L-methionine [RHEA:11172]
